Riboflavin biosynthesis in Companilactobacillus nantensis DSM 16982

Class: Cofactor biosynthesis. Proteins placed by automatic annotation (unreviewed entries).

Sub-pathway: 2-hydroxy-3-oxobutyl phosphate from D-ribulose 5-phosphate
Step 1 of 1: 3,4-dihydroxy-2-butanone-4-phosphate synthase (EC 4.1.99.12); GTP cyclohydrolase II (EC 3.5.4.25). Genes: ribA (FD31_GL000118, A0A0R1WWC9)
  D-ribulose 5-phosphate = (2S)-2-hydroxy-3-oxobutyl phosphate + formate + H(+) [RHEA:18457]
  GTP + 4 H2O = 2,5-diamino-6-hydroxy-4-(5-phosphoribosylamino)-pyrimidine + formate + 2 phosphate + 3 H(+) [RHEA:23704]

Sub-pathway: 5-amino-6-(D-ribitylamino)uracil from GTP
Step 2 of 4: diaminohydroxyphosphoribosylaminopyrimidine deaminase (EC 3.5.4.26); 5-amino-6-(5-phosphoribosylamino)uracil reductase (EC 1.1.1.193). Genes: FD31_GL000120 (A0A0R1WLF0)
  2,5-diamino-6-hydroxy-4-(5-phosphoribosylamino)-pyrimidine + H2O + H(+) = 5-amino-6-(5-phospho-D-ribosylamino)uracil + NH4(+) [RHEA:21868]
  5-amino-6-(5-phospho-D-ribitylamino)uracil + NADP(+) = 5-amino-6-(5-phospho-D-ribosylamino)uracil + NADPH + H(+) [RHEA:17845]

Sub-pathway: riboflavin from 2-hydroxy-3-oxobutyl phosphate and 5-amino-6-(D-ribitylamino)uracil
Step 1 of 2: 6,7-dimethyl-8-ribityllumazine synthase (EC 2.5.1.78). Genes: ribH (FD31_GL000117, A0A0R1WS01)
  (2S)-2-hydroxy-3-oxobutyl phosphate + 5-amino-6-(D-ribitylamino)uracil = 6,7-dimethyl-8-(1-D-ribityl)lumazine + phosphate + 2 H2O + H(+) [RHEA:26152]
